# Quorum sensing - Neokomagataea tanensis
KEGG pathway ntn02024
Organism: Neokomagataea tanensis (Prokaryotes > Bacteria > Alphaproteobacteria > Neokomagataea)
Genes are placed on KEGG's reference pathway by orthology. The organism may not use every step.
Class: Cellular Processes > Cellular community - prokaryotes

Quorum sensing (QS) is a regulatory system that allows bacteria to share information about cell density and adjust gene expression accordingly. All QS bacteria produce and release chemical signal molecules called autoinducers (AIs) that increase in concentration as a function of cell density. The most commonly studied AIs belong to one of the following three categories: acylated homoserine lactones, also referred to as AI-1, used by Gram-negative bacteria; peptide signals, used by Gram-positive bacteria; and AI-2, used by both Gram-negative and Gram-positive bacteria. QS can be divided into at least 4 steps: production of AIs by the bacterial cell; release of AIs, either actively or passively, into the surrounding environment; recognition of AIs by specific receptors; and leading to changes in gene regulation once they exceed a threshold concentration. The processes controlled by QS include virulence, competence, conjugation, antibiotic production, motility, sporulation, and biofilm formation.

## Genes
* hfq (D5366_08440): RNA chaperone Hfq [K03666]
* D5366_10730: anthranilate synthase component I [K01657; EC 4.1.3.27]
* D5366_10735: aminodeoxychorismate/anthranilate synthase component II [K01658; EC 4.1.3.27]
* D5366_08185: 3-deoxy-7-phosphoheptulonate synthase class II [K01626; EC 2.5.1.54]
* D5366_11510: DNA-binding response regulator [K07667]
* D5366_10215: extracellular solute-binding protein [K02055]
* D5366_10220: TOBE domain-containing protein [K02052]
* D5366_03670: transcriptional repressor [K09823]
* ribD (D5366_06280): bifunctional diaminohydroxyphosphoribosylaminopyrimidine deaminase/5-amino-6-(5-phosphoribosylamino)uracil reductase RibD [K11752; EC 3.5.4.26, 1.1.1.193]
* D5366_06245: efflux transporter outer membrane subunit [K18139]
* D5366_09135: ABC transporter substrate-binding protein [K02035]
* D5366_05685: ABC transporter permease [K02034]
* D5366_05695: ABC transporter ATP-binding protein [K02031]
* yidC (D5366_05970): membrane protein insertase YidC [K03217]
* secE (D5366_03155): preprotein translocase subunit SecE [K03073]
* secG (D5366_10715): preprotein translocase subunit SecG [K03075]
* secY (D5366_01715): preprotein translocase subunit SecY [K03076]
* yajC (D5366_05830): preprotein translocase subunit YajC [K03210]
* secA (D5366_02520): preprotein translocase subunit SecA [K03070; EC 7.4.2.8]
* ftsY (D5366_05285): signal recognition particle-docking protein FtsY [K03110]
* secB (D5366_08000): protein-export chaperone SecB [K03071]
* D5366_10495: preprotein translocase subunit SecB [K03071]
* D5366_01525: signal recognition particle protein [K03106; EC 3.6.5.4]
* D5366_08930: phospholipase [K01114; EC 3.1.4.3]
* D5366_09620: phospholipase C, phosphocholine-specific [K01114; EC 3.1.4.3]
